Coenzyme A biosynthesis in Porphyromonas circumdentaria

Class: Cofactor biosynthesis. Proteins placed by automatic annotation (unreviewed entries).

Sub-pathway: CoA from (R)-pantothenate
Step 1 of 5: pantothenate kinase (EC 2.7.1.33). Genes: coaX (SAMN02745171_01424, A0A1T4PE43)
  (R)-pantothenate + ATP = (R)-4'-phosphopantothenate + ADP + H(+) [RHEA:16373]
Step 3 of 5: phosphopantothenoylcysteine decarboxylase (EC 4.1.1.36); phosphopantothenate--cysteine ligase (CTP) (EC 6.3.2.5). Genes: coaBC (SAMN02745171_00883, A0A1T4MS77)
  N-[(R)-4-phosphopantothenoyl]-L-cysteine + H(+) = (R)-4'-phosphopantetheine + CO2 [RHEA:16793]
  (R)-4'-phosphopantothenate + L-cysteine + CTP = N-[(R)-4-phosphopantothenoyl]-L-cysteine + CMP + diphosphate + H(+) [RHEA:19397]
Step 4 of 5: pantetheine-phosphate adenylyltransferase (EC 2.7.7.3). Genes: coaD (SAMN02745171_00988, A0A1T4N465)
  (R)-4'-phosphopantetheine + ATP + H(+) = 3'-dephospho-CoA + diphosphate [RHEA:19801]
Step 5 of 5: dephospho-CoA kinase (EC 2.7.1.24). Genes: coaE (SAMN02745171_00369, A0A1T4LDI5)
  3'-dephospho-CoA + ATP = ADP + CoA + H(+) [RHEA:18245]
